Coenzyme A biosynthesis in Desulfovibrio legallii

Class: Cofactor biosynthesis. Proteins placed by automatic annotation (unreviewed entries).

Sub-pathway: CoA from (R)-pantothenate
Step 1 of 5: pantothenate kinase (EC 2.7.1.33). Genes: coaX (SAMN05192586_11421, A0A1G7P346), coaX (EB812_03905, A0A6H3FCG2)
  (R)-pantothenate + ATP = (R)-4'-phosphopantothenate + ADP + H(+) [RHEA:16373]
Step 3 of 5: phosphopantothenoylcysteine decarboxylase (EC 4.1.1.36); phosphopantothenate--cysteine ligase (CTP) (EC 6.3.2.5). Genes: coaBC (SAMN05192586_12610, A0A1G7R0N2), coaBC (EB812_02175, A0A6H3FDZ6)
  N-[(R)-4-phosphopantothenoyl]-L-cysteine + H(+) = (R)-4'-phosphopantetheine + CO2 [RHEA:16793]
  (R)-4'-phosphopantothenate + L-cysteine + CTP = N-[(R)-4-phosphopantothenoyl]-L-cysteine + CMP + diphosphate + H(+) [RHEA:19397]
Step 4 of 5: pantetheine-phosphate adenylyltransferase (EC 2.7.7.3). Genes: coaD (SAMN05192586_103187, A0A1G7JYV4), coaD (EB812_06640, A0A6H3F968)
  (R)-4'-phosphopantetheine + ATP + H(+) = 3'-dephospho-CoA + diphosphate [RHEA:19801]
Step 5 of 5: dephospho-CoA kinase (EC 2.7.1.24). Genes: coaE (SAMN05192586_10441, A0A1G7KBF8), coaE (EB812_06750, A0A6H3F8B8)
  3'-dephospho-CoA + ATP = ADP + CoA + H(+) [RHEA:18245]
